Pentose phosphate pathway in Candidatus Kaiserbacteria bacterium

Genome GCA_017134395.1 (Other_Bacteria); 2 of 8 orthologous groups present.

- Rpe, Ribulose-5-phosphate 3-epimerase (COG0036; EC 5.1.3.1): JXR01_01750 (QSH39710.1, 226 aa)
  D-ribulose 5-phosphate = D-xylulose 5-phosphate
- RpiB, Ribose 5-phosphate isomerase B (COG0698; EC 5.3.1.6): JXR01_01760 (QSH39712.1, 150 aa)
  aldehydo-D-ribose 5-phosphate = D-ribulose 5-phosphate
Not found in this genome: Zwf (COG0364), Pgl (COG0363), Gnd (COG0362), RpiA (COG0120), TktA (COG0021), TalB (COG0176)
